Pathway: MAPK signaling pathway - fly - Drosophila melanogaster (fruit fly)
KEGG pathway dme04013
Organism: Drosophila melanogaster (fruit fly) (Eukaryotes > Animals > Insects > Diptera)
The steps and any description are KEGG's general ones. This genome's genes are matched to them by orthology.
Class: Environmental Information Processing > Signal transduction

The mitogen-activated protein kinase (MAPK) signaling cascades that are highly conserved from yeast to mammals use protein phosphorylation to convey signals intracellularly, and play a crucial role in mitosis, apoptosis, motility and metabolism. In fruit fly, three major classes of MAPK pathways have been distinguished with little or no redundancy, including extracellular signal-regulated kinase (ERK) / Rolled, c-Jun N-terminal kinase (JNK) / Bsk, and p38 kinase. Signals from growth factors or mitogens are dominantly transduced by the ERK pathway, whereas the JNK and p38 pathways are activated mostly by environmental stresses. The MAPK signaling cascades are typically linked to regulation of gene expression, because transcription factors are often the targets of regulatory phosphorylation events.

## Interactions and regulation (reference wiring, genes placed by orthology)
- Key: -> activation, -| inhibition, => induced expression, =| repressed expression, --- binding, -+- dissociation, ..> indirect effect, -/- lost interaction, ... state change.
- fs(1)M3 -> trk
- trk -> tor
- tor -> Shc; dos; csw
- Shc -> Sos
- Sos -> Ras85D
- Ras85D -> Raf
- Raf --- 14-3-3zeta
- Raf phosphorylates Dsor1
- Dsor1 phosphorylates rl
- rl -| cic; gro; aop (phosphorylation)
- rl phosphorylates pnt
- pnt => pros; phyl
- phyl --- sinah/sina; ttk
- ttk =| lz
- lz => pros
- sinah/sina --- ebi
- sinah/sina -> CG10862/eff
- CG10862/eff -| ttk (ubiquitination)
- gro =| tll; hkb
- cic =| tll; hkb
- aop =| pros; lz; phyl
- csw -> drk; dos
- drk -> dos; Sos
- fs(1)N -> trk
- tsl -> trk
- aos -| spi
- spi -> Egfr
- Egfr -> Shc; dos
- vn -> Egfr
- grk -> Egfr
- kek1 -| Egfr
- vap -| Ras85D
- Krn -> Egfr
- boss -| sev
- sev -> drk; dos; csw
- sty -| drk
- sty -> RasGAP1
- RasGAP1 -| Ras85D
- mts dephosphorylates ksr and Raf
- ksr --- 14-3-3zeta
- cnk -> Raf
- cnk --- ave
- PTP-ER -| rl (dephosphorylation)
- msk -> rl
- edl -| pnt; aop
- emb -| aop
- Src42A phosphorylates Dok
- Dok -> Shark
- Shark ..> msn
- msn phosphorylates slpr and Tak1/Takl1/Takl2
- msn --- Traf6
- Traf6 --- Tak1/Takl1/Takl2
- Tak1/Takl1/Takl2 phosphorylates hep and Mkk4
- Mkk4 phosphorylates bsk
- bsk phosphorylates Jra
- bsk -| aop (phosphorylation)
- aop =| dpp; chic; puc; hid
- puc -| bsk (dephosphorylation)
- Jra --- kay
- hep phosphorylates bsk
- slpr phosphorylates hep
- Src64B phosphorylates Dok
- Btk phosphorylates Dok
- peb -| the complex of Jra + kay
- the complex of Jra + kay => dpp; chic; puc; hid
- raw -| the complex of Jra + kay
- egr -> wgn
- wgn -> Traf6
- Rac1 group (Rac1, Mtl, Rac2, RhoL) -> msn; slpr
- alph/Nil -| slpr; Tak1/Takl1/Takl2 (dephosphorylation)
- Cka --- bsk; hep; Jra; kay
- CYLD -> Traf6
- Tab2 --- Traf6; Tak1/Takl1/Takl2
- Mekk1 phosphorylates lic
- lic phosphorylates p38c/p38a/p38b
- p38c/p38a/p38b ..> grk
- p38c/p38a/p38b phosphorylates Atf-2 and Mef2
- p38c/p38a/p38b => bi (indirect effect)
- Atf-2 => Duox
- Mef2 => Sod2
- Ask1 phosphorylates lic
- Tak1/Takl1/Takl2 phosphorylates lic
- slpr phosphorylates lic
- dpp -> tkv
- tkv ..> p38c/p38a/p38b

## Genes
- Egfr (Dmel_CG10079): epidermal growth factor receptor, isoform B [K04361; EC 2.7.10.1]
- phyl (Dmel_CG10108): phyllopod [K20233]
- spi (Dmel_CG10334): spitz, isoform G [K20229]
- dos (Dmel_CG1044): daughter of sevenless, isoform A [K20231]
- vn (Dmel_CG10491): vein, isoform A [K16690]
- CG10862 (Dmel_CG10862): uncharacterized protein [K06689; EC 2.3.2.23]
- Traf6 (Dmel_CG10961): TNF-receptor-associated factor 6 [K03175; EC 2.3.2.27]
- fs(1)N (Dmel_CG11411): female sterile (1) nasrat [K20228]
- peb (Dmel_CG12212): pebbled, isoform B [K20210]
- lic (Dmel_CG12244): licorne [K04432; EC 2.7.12.2]
- kek1 (Dmel_CG12283): kekkon 1, isoform C [K20230]
- raw (Dmel_CG12437): raw, isoform C [K20235]
- rl (Dmel_CG12559): rolled, isoform C [K04371; EC 2.7.11.24]
- egr (Dmel_CG12919): eiger, isoform A [K16678]
- sinah (Dmel_CG13030): sina homologue [K04506; EC 2.3.2.27]
- emb (Dmel_CG13387): embargoed, isoform B [K14290]
- tll (Dmel_CG1378): tailless [K08545]
- tor (Dmel_CG1389): torso, isoform A [K12378; EC 2.7.10.1]
- tkv (Dmel_CG14026): thickveins, isoform A [K13578; EC 2.7.11.30]
- Mef2 (Dmel_CG1429): myocyte enhancer factor 2, isoform D [K09260]
- edl (Dmel_CG15085): ETS-domain lacking [K20232]
- Dsor1 (Dmel_CG15793): downstream of raf1, isoform A [K04368; EC 2.7.12.2]
- lz (Dmel_CG1689): lozenge, isoform A [K20214]
- msn (Dmel_CG16973): misshapen, isoform F [K08840; EC 2.7.11.1]
- pnt (Dmel_CG17077): pointed, isoform B [K02678]
- pros (Dmel_CG17228): prospero, isoform M [K20211]
- grk (Dmel_CG17610): gurken [K02447]
- 14-3-3zeta (Dmel_CG17870): 14-3-3zeta, isoform J [K16197]
- sev (Dmel_CG18085): sevenless [K05088; EC 2.7.10.1]
- Shark (Dmel_CG18247): SH2 ankyrin repeat kinase [K17512; EC 2.7.10.2]
- Tak1 (Dmel_CG18492): TGF-beta activated kinase 1, isoform A [K04427; EC 2.7.11.25]
- ttk (Dmel_CG1856): tramtrack, isoform G [K09237]
- alph (Dmel_CG1906): alphabet, isoform F [K04461; EC 3.1.3.16]
- sty (Dmel_CG1921): sprouty, isoform B [K17383]
- Dok (Dmel_CG2079): downstream of kinase [K20234]
- Rac1 (Dmel_CG2248): Rac1, isoform B [K04392]
- slpr (Dmel_CG2272): slipper, isoform C [K04417; EC 2.7.11.25]
- Jra (Dmel_CG2275): Jun-related antigen, isoform A [K04448]
- Raf (Dmel_CG2845): Raf oncogene, isoform E [K04365; EC 2.7.11.1]
- ksr (Dmel_CG2899): kinase suppressor of ras, isoform B [K18529; EC 2.7.11.1]
- ave (Dmel_CG30476): aveugle [K28209]
- Duox (Dmel_CG3131): dual oxidase, isoform C [K13411; EC 1.6.3.1, 1.11.1.-]
- Takl1 (Dmel_CG31421): Tak1-like 1 [K04427; EC 2.7.11.25]
- aop (Dmel_CG3166): anterior open, isoform C [K03211]
- Krn (Dmel_CG32179): keren [K16691]
- p38c (Dmel_CG33338): p38c MAP kinase [K04441; EC 2.7.11.24]
- kay (Dmel_CG33956): kayak, isoform F [K09031]
- bi (Dmel_CG3578): bifid, isoform B [K10176]
- Shc (Dmel_CG3715): SHC-adaptor protein [K06279]
- csw (Dmel_CG3954): corkscrew, isoform A [K07293; EC 3.1.3.48]
- ebi (Dmel_CG4063): ebi [K04508]
- cic (Dmel_CG43122): capicua, isoform B [K20225]
- hep (Dmel_CG4353): hemipterous, isoform A [K04431; EC 2.7.12.2]
- Src42A (Dmel_CG44128): Src oncogene at 42A, isoform A [K08892; EC 2.7.10.2]
- Atf-2 (Dmel_CG44246): activating transcription factor-2 [K04450]
- aos (Dmel_CG4531): argos [K02104]
- Ask1 (Dmel_CG4720): apoptotic signal-regulating kinase 1, isoform C [K04426; EC 2.7.11.25]
- fs(1)M3 (Dmel_CG4790): female sterile (1) M3 [K20227]
- Takl2 (Dmel_CG4803): Tak1-like 2 [K04427; EC 2.7.11.25]
- hid (Dmel_CG5123): head involution defective, isoform B [K20016]
- p38a (Dmel_CG5475): p38a MAP kinase, isoform C [K04441; EC 2.7.11.24]
- Mtl (Dmel_CG5588): Mig-2-like, isoform B [K04392]
- CYLD (Dmel_CG5603): cylindromatosis, isoform E [K08601; EC 3.4.19.12]
- trk (Dmel_CG5619): trunk [K20226]
- bsk (Dmel_CG5680): basket, isoform F [K04440; EC 2.7.11.24]
- drk (Dmel_CG6033): downstream of receptor kinase, isoform A [K04364]
- Nil (Dmel_CG6036): nilkantha [K04461; EC 3.1.3.16]
- wgn (Dmel_CG6531): wengen, isoform A [K16679]
- cnk (Dmel_CG6556): connector enhancer of ksr, isoform B [K17536]
- tsl (Dmel_CG6705): torso-like, isoform C [K12377]
- RasGAP1 (Dmel_CG6721): Ras GTPase activating protein 1, isoform A [K12380]
- mts (Dmel_CG7109): microtubule star, isoform B [K04382; EC 3.1.3.16]
- Cka (Dmel_CG7392): connector of kinase to AP-1, isoform E [K17608]
- p38b (Dmel_CG7393): p38b MAP kinase [K04441; EC 2.7.11.24]
- Tab2 (Dmel_CG7417): TAK1-associated binding protein 2, isoform B [K04404]
- eff (Dmel_CG7425): effete, isoform B [K06689; EC 2.3.2.23]
- Src64B (Dmel_CG7524): Src oncogene at 64B, isoform D [K05704; EC 2.7.10.2]
- Mekk1 (Dmel_CG7717): Mekk1, isoform D [K04428; EC 2.7.11.25]
- Sos (Dmel_CG7793): Son of sevenless [K03099]
- puc (Dmel_CG7850): puckered, isoform B [K20216; EC 3.1.3.16, 3.1.3.48]
- msk (Dmel_CG7935): moleskin [K20223]
- Btk (Dmel_CG8049): bruton tyrosine kinase, isoform E [K07364; EC 2.7.10.2]
- boss (Dmel_CG8285): bride of sevenless [K04623]
- gro (Dmel_CG8384): groucho, isoform E [K04497]
- Rac2 (Dmel_CG8556): Rac2, isoform B [K04392]
- Sod2 (Dmel_CG8905): superoxide dismutase 2 (Mn), isoform B [K04564; EC 1.15.1.1]
- vap (Dmel_CG9209): vacuolar peduncle, isoform E [K04352]
- RhoL (Dmel_CG9366): Rho-like, isoform A [K04392]
- Ras85D (Dmel_CG9375): Ras oncogene at 85D [K07827]
- chic (Dmel_CG9553): chickadee, isoform E [K05759]
- Mkk4 (Dmel_CG9738): MAP kinase kinase 4, isoform B [K04430; EC 2.7.12.2]
- hkb (Dmel_CG9768): huckebein [K12379]
- PTP-ER (Dmel_CG9856): protein tyrosine phosphatase-ERK/Enhancer of Ras1 [K20220; EC 3.1.3.48]
- dpp (Dmel_CG9885): decapentaplegic, isoform A [K04662]
- sina (Dmel_CG9949): seven in absentia, isoform C [K04506; EC 2.3.2.27]

## Related pathways
- Apoptosis - fly

## References
- Sopko R and Perrimon N. Receptor tyrosine kinases in Drosophila development. Cold Spring Harb Perspect Biol 5:a009050 (2013) doi:10.1101/cshperspect.a009050
- Li WX. Functions and mechanisms of receptor tyrosine kinase Torso signaling: lessons from Drosophila embryonic terminal development. Dev Dyn 232:656-72 (2005) doi:10.1002/dvdy.20295
- Shilo BZ. Signaling by the Drosophila epidermal growth factor receptor pathway during development. Exp Cell Res 284:140-9 (2003) doi:10.1016/S0014-4827(02)00094-0
- Raabe T. The sevenless signaling pathway: variations of a common theme. Biochim Biophys Acta 1496:151-63 (2000) doi:10.1016/S0167-4889(00)00020-3
- Rios-Barrera LD and Riesgo-Escovar JR. Regulating cell morphogenesis: the Drosophila Jun N-terminal kinase pathway. Genesis 51:147-62 (2013) doi:10.1002/dvg.22354
- Igaki T and Miura M. The Drosophila TNF ortholog Eiger: emerging physiological roles and evolution of the TNF system. Semin Immunol 26:267-74 (2014) doi:10.1016/j.smim.2014.05.003
- Zhuang ZH et al. Regulation of Drosophila p38 activation by specific MAP2 kinase and MAP3 kinase in response to different stimuli. Cell Signal 18:441-8 (2006) doi:10.1016/j.cellsig.2005.05.013
- Stronach BE and Perrimon N. Stress signaling in Drosophila. Oncogene 18:6172-82 (1999) doi:10.1038/sj.onc.1203125
